Organism: Spirodela polyrhiza
Source: MapMan bin assignment (PLAZA 5.0)

Component PIG-K (1):
Spipo23G0003000

Component PIG-S (1):
Spipo9G0063900

Component PIG-T (1):
Spipo4G0050500

Component PIG-U (1):
Spipo11G0027700

Component GAA1 (1):
Spipo29G0004600

MapMan bin: Protein modification > lipidation > glycophosphatidylinositol (GPI) anchor addition > GPI transamidase complex
Identifier: 18.3.4.2
Parent bin: Protein modification > lipidation > glycophosphatidylinositol (GPI) anchor addition
Child terms with annotated genes: Protein modification > lipidation > glycophosphatidylinositol (GPI) anchor addition > GPI transamidase complex > component PIG-K (1); Protein modification > lipidation > glycophosphatidylinositol (GPI) anchor addition > GPI transamidase complex > component PIG-S (1); Protein modification > lipidation > glycophosphatidylinositol (GPI) anchor addition > GPI transamidase complex > component PIG-T (1); Protein modification > lipidation > glycophosphatidylinositol (GPI) anchor addition > GPI transamidase complex > component PIG-U (1); Protein modification > lipidation > glycophosphatidylinositol (GPI) anchor addition > GPI transamidase complex > component GAA1 (1)
